# Pandoraea sp. NE5

Carbohydrate-active enzymes of this genome, by CAZy family (locus or protein name [GenBank protein]).
Taxonomy ID: 2904129
Lineage: cellular organisms; Bacteria; Pseudomonadati; Pseudomonadota; Betaproteobacteria; Burkholderiales; Burkholderiaceae; Pandoraea; unclassified Pandoraea
Glycoside Hydrolases (GH) in 21 proteins; GlycosylTransferases (GT) in 39 proteins; Carbohydrate Esterases (CE) in 3 proteins; Carbohydrate-Binding Modules (CBM) in 4 proteins

GH3
  PanNE5_07150 (BglX) [BDD91275.1]
  PanNE5_22610 (NagZ) [BDD92821.1]
GH8
  PanNE5_35380 [BDD94098.1]
GH15
  PanNE5_44720 [BDD95032.1]
GH23
  PanNE5_43130 [BDD94873.1]
  PanNE5_05290 [BDD91089.1]
  PanNE5_04270 [BDD90987.1]
  PanNE5_10790 [BDD91639.1]
GH23+CBM50
  PanNE5_28850 [BDD93445.1]
GH37
  PanNE5_29090 (TreF) [BDD93469.1]
GH73
  PanNE5_02940 [BDD90854.1]
  PanNE5_29910 [BDD93551.1]
  PanNE5_15380 (FlgJ) [BDD92098.1]
GH102
  PanNE5_19540 [BDD92514.1]
GH103
  PanNE5_02320 [BDD90792.1]
GH166
  PanNE5_01130 [BDD90673.1]
GH166+CE21
  PanNE5_01200 (PelA) [BDD90680.1]
GH186
  PanNE5_22050 (MdoG) [BDD92765.1]
  PanNE5_07160 (OpgG) [BDD91276.1]
GHnc
  PanNE5_21520 [BDD92712.1]
  PanNE5_34870 [BDD94047.1]
GT2
  PanNE5_00590 [BDD90619.1]
  PanNE5_19260 [BDD92486.1]
  PanNE5_17140 (fragment) [BDD92274.1]
  PanNE5_21880 [BDD92748.1]
  PanNE5_22060 (OpgH) [BDD92766.1]
  PanNE5_24930 [BDD93053.1]
  PanNE5_24940 [BDD93054.1]
  PanNE5_31670 [BDD93727.1]
  PanNE5_31070 [BDD93667.1]
  PanNE5_34760 [BDD94036.1]
  PanNE5_35410 [BDD94101.1]
  PanNE5_39620 [BDD94522.1]
GT4
  PanNE5_01150 (PelF) [BDD90675.1]
  PanNE5_21320 [BDD92692.1]
  PanNE5_21330 [BDD92693.1]
  PanNE5_21340 [BDD92694.1]
  PanNE5_16480 [BDD92208.1]
  PanNE5_32430 [BDD93803.1]
GT9
  PanNE5_21370 (WaaC) [BDD92697.1]
  PanNE5_26470 (WaaF) [BDD93207.1]
GT19
  PanNE5_39010 (LpxB) [BDD94461.1]
GT20
  PanNE5_34920 (Otsα-2) [BDD94052.1]
GT28
  PanNE5_19780 (MurG) [BDD92538.1]
GT30
  PanNE5_21390 (KdtA) [BDD92699.1]
GT51
  PanNE5_20300 (MtgA) [BDD92590.1]
  PanNE5_17920 [BDD92352.1]
  PanNE5_07380 [BDD91298.1]
  PanNE5_33330 [BDD93893.1]
  PanNE5_14570 [BDD92017.1]
GT73
  PanNE5_38200 [BDD94380.1]
GT83
  PanNE5_39590 [BDD94519.1]
  PanNE5_37910 [BDD94351.1]
GT104
  PanNE5_22630 [BDD92823.1]
GT112
  PanNE5_24540 [BDD93014.1]
GT119
  PanNE5_11970 (MrdB) [BDD91757.1]
  PanNE5_19770 (FtsW) [BDD92537.1]
GT121
  PanNE5_16300 [BDD92190.1]
  PanNE5_21210 [BDD92681.1]
GTnc
  PanNE5_16550 (RkpO) [BDD92215.1]
CE4
  PanNE5_38760 [BDD94436.1]
CE11
  PanNE5_19840 (LpxC) [BDD92544.1]
CBM50
  PanNE5_41150 [BDD94675.1]
  PanNE5_22070 [BDD92767.1]
  PanNE5_32560 (YgaU) [BDD93816.1]